A KEGG organism pathway
Organism: Mycolicibacterium boenickei (Prokaryotes > Bacteria > Actinomycetota > Mycolicibacterium)
Genes are placed on KEGG's reference pathway by orthology. The organism may not use every step.

Reaction sequence 1 (genes listed for only part of it):
1) D-Glyceraldehyde 3-phosphate + Pyruvate <=> 1-Deoxy-D-xylulose 5-phosphate. Pyruvate + D-Glyceraldehyde 3-phosphate <=> 1-Deoxy-D-xylulose 5-phosphate + CO2 (R05636, EC 2.2.1.7). Catalysed by 1-deoxy-D-xylulose-5-phosphate synthase: dxs (MBOE_48000).
2) 1-Deoxy-D-xylulose 5-phosphate => 2-C-Methyl-D-erythritol 4-phosphate. 2-C-Methyl-D-erythritol 4-phosphate + NADP+ <=> 1-Deoxy-D-xylulose 5-phosphate + NADPH + H+ (R05688, EC 1.1.1.267). Catalysed by 1-deoxy-D-xylulose-5-phosphate reductoisomerase: dxr (MBOE_49900).
3) 2-C-Methyl-D-erythritol 4-phosphate => 4-(Cytidine 5'-diphospho)-2-C-methyl-D-erythritol. 2-C-Methyl-D-erythritol 4-phosphate + CTP <=> 4-(Cytidine 5'-diphospho)-2-C-methyl-D-erythritol + Diphosphate (R05633, EC 2.7.7.60). Catalysed by 2-C-methyl-D-erythritol 4-phosphate cytidylyltransferase: ispD (MBOE_05340).
4) 4-(Cytidine 5'-diphospho)-2-C-methyl-D-erythritol => 2-Phospho-4-(cytidine 5'-diphospho)-2-C-methyl-D-erythritol. 4-(Cytidine 5'-diphospho)-2-C-methyl-D-erythritol + ATP <=> 2-Phospho-4-(cytidine 5'-diphospho)-2-C-methyl-D-erythritol + ADP (R05634, EC 2.7.1.148). Catalysed by 4-diphosphocytidyl-2-C-methyl-D-erythritol kinase: ispE (MBOE_25290).
5) 2-Phospho-4-(cytidine 5'-diphospho)-2-C-methyl-D-erythritol => 2-C-Methyl-D-erythritol 2,4-cyclodiphosphate. 2-Phospho-4-(cytidine 5'-diphospho)-2-C-methyl-D-erythritol <=> 2-C-Methyl-D-erythritol 2,4-cyclodiphosphate + CMP (R05637, EC 4.6.1.12). Catalysed by 2-C-methyl-D-erythritol 2,4-cyclodiphosphate synthase: ispF (MBOE_05330).
6) 2-C-Methyl-D-erythritol 2,4-cyclodiphosphate => 1-Hydroxy-2-methyl-2-butenyl 4-diphosphate. 2-C-Methyl-D-erythritol 2,4-cyclodiphosphate + 2 Reduced ferredoxin <=> 1-Hydroxy-2-methyl-2-butenyl 4-diphosphate + H2O + 2 Oxidized ferredoxin (R08689, EC 1.17.7.1). Catalysed by (E)-4-hydroxy-3-methylbut-2-enyl-diphosphate synthase: ispG (MBOE_49880). Alternatively: 1-Hydroxy-2-methyl-2-butenyl 4-diphosphate + H2O + Oxidized flavodoxin <=> 2-C-Methyl-D-erythritol 2,4-cyclodiphosphate + Reduced flavodoxin (R10859, EC 1.17.7.3). Catalysed by (E)-4-hydroxy-3-methylbut-2-enyl-diphosphate synthase: ispG.
7) 1-Hydroxy-2-methyl-2-butenyl 4-diphosphate => Isopentenyl diphosphate. 1-Hydroxy-2-methyl-2-butenyl 4-diphosphate + 2 Reduced ferredoxin + 2 H+ <=> Isopentenyl diphosphate + 2 Oxidized ferredoxin + H2O (R05884, EC 1.17.7.4). Catalysed by 4-hydroxy-3-methylbut-2-en-1-yl diphosphate reductase: ispH (MBOE_27360).
8) Isopentenyl diphosphate <=> Dimethylallyl diphosphate. Reaction R01123. No gene is listed for this step.

Reaction sequence 2:
1) Dimethylallyl diphosphate + Isopentenyl diphosphate => Geranyl diphosphate. Dimethylallyl diphosphate + Isopentenyl diphosphate <=> Diphosphate + Geranyl diphosphate (R01658, EC 2.5.1.1). Catalysed by geranylgeranyl diphosphate synthase, type I: MBOE_36910; geranylgeranyl diphosphate synthase, type II: MBOE_46500.
2) Geranyl diphosphate + Isopentenyl diphosphate => trans,trans-Farnesyl diphosphate. Geranyl diphosphate + Isopentenyl diphosphate <=> Diphosphate + trans,trans-Farnesyl diphosphate (R02003, EC 2.5.1.10). Catalysed by geranylgeranyl diphosphate synthase, type I: MBOE_36910; geranylgeranyl diphosphate synthase, type II: MBOE_46500.
3) trans,trans-Farnesyl diphosphate + Isopentenyl diphosphate => Geranylgeranyl diphosphate. trans,trans-Farnesyl diphosphate + Isopentenyl diphosphate <=> Diphosphate + Geranylgeranyl diphosphate (R02061, EC 2.5.1.29). Catalysed by geranylgeranyl diphosphate synthase, type I: MBOE_36910; geranylgeranyl diphosphate synthase, type II: MBOE_46500.

Further reactions:
* Acetyl-CoA <=> Acetoacetyl-CoA. 2 Acetyl-CoA <=> CoA + Acetoacetyl-CoA (R00238, EC 2.3.1.16, 2.3.1.9). Catalysed by acetyl-CoA C-acetyltransferase: MBOE_03770, MBOE_15500, MBOE_21980, MBOE_23460, MBOE_24300, MBOE_26810, MBOE_30540, atoB (MBOE_31180), MBOE_37600, MBOE_40800, MBOE_53060, MBOE_53190, MBOE_57960, MBOE_59140, MBOE_59440.
* trans-Anhydromevalonate 5-phosphate => Isopentenyl phosphate. trans-Anhydromevalonate 5-phosphate <=> Isopentenyl phosphate + CO2 (R12895, EC 4.1.1.126). Catalysed by flavin prenyltransferase: MBOE_54250.
* Geranyl diphosphate + Isopentenyl diphosphate => 2-cis,6-trans-Farnesyl diphosphate. Geranyl diphosphate + Isopentenyl diphosphate <=> 2-cis,6-trans-Farnesyl diphosphate + Diphosphate (R08528, EC 2.5.1.68). Catalysed by short-chain Z-isoprenyl diphosphate synthase: uppS_1 (MBOE_26960).
* 2-cis,6-trans-Farnesyl diphosphate => trans,octacis-Decaprenyl diphosphate. 2-cis,6-trans-Farnesyl diphosphate + 7 Isopentenyl diphosphate <=> trans,octacis-Decaprenyl diphosphate + 7 Diphosphate (R09244, EC 2.5.1.86). Catalysed by trans,polycis-decaprenyl diphosphate synthase: uppS_2 (MBOE_34810).
* 1-Hydroxy-2-methyl-2-butenyl 4-diphosphate => Dimethylallyl diphosphate. Dimethylallyl diphosphate + 2 Oxidized ferredoxin + H2O <=> 1-Hydroxy-2-methyl-2-butenyl 4-diphosphate + 2 Reduced ferredoxin + 2 H+ (R08210, EC 1.17.7.4). Catalysed by 4-hydroxy-3-methylbut-2-en-1-yl diphosphate reductase: ispH.

Compounds on the reference map, across all species:
Pyruvate; Acetyl-CoA; D-Glyceraldehyde 3-phosphate; Isopentenyl diphosphate; Dimethylallyl diphosphate; Acetoacetyl-CoA; Geranyl diphosphate; Geranylgeranyl diphosphate; (S)-3-Hydroxy-3-methylglutaryl-CoA; (R)-Mevalonate; trans,trans-Farnesyl diphosphate; (R)-5-Phosphomevalonate; (2E,6E)-Farnesol; (R)-5-Diphosphomevalonate; all-trans-Hexaprenyl diphosphate; cis-1,4-Polyisoprene; 2-trans,6-trans-Farnesal; all-trans-Nonaprenyl diphosphate; all-trans-Octaprenyl diphosphate; all-trans-Heptaprenyl diphosphate; Protein C-terminal S-farnesyl-L-cysteine; di-trans,poly-cis-Undecaprenyl diphosphate; Protein C-terminal S-farnesyl-L-cysteine methyl ester; Phytyl diphosphate; ditrans,polycis-Polyprenyl diphosphate; Polyprenol; 2-C-Methyl-D-erythritol 4-phosphate; 4-(Cytidine 5'-diphospho)-2-C-methyl-D-erythritol; 2-Phospho-4-(cytidine 5'-diphospho)-2-C-methyl-D-erythritol; 1-Deoxy-D-xylulose 5-phosphate; 2-C-Methyl-D-erythritol 2,4-cyclodiphosphate; 1-Hydroxy-2-methyl-2-butenyl 4-diphosphate; Isoprene; 2-cis,6-trans-Farnesyl diphosphate; all-trans-Decaprenyl diphosphate; trans,octacis-Decaprenyl diphosphate; Farnesylcysteine; 2-cis,6-cis-Farnesyl diphosphate; tritrans,heptacis-Undecaprenyl diphosphate; trans,polycis-Polyprenyl diphosphate; S-Farnesyl protein; trans,trans-Farnesyl phosphate; Isopentenyl phosphate; (R)-Mevalonate 3-phosphate; (R)-Mevalonate 3,5-bisphosphate; trans-Anhydromevalonate 5-phosphate

The pathway described above: Terpenoid backbone biosynthesis - Mycolicibacterium boenickei
KEGG pathway mbok00900
Class: Metabolism > Metabolism of terpenoids and polyketides

Terpenoids, also known as isoprenoids, are a large class of natural products consisting of isoprene (C5) units. There are two biosynthetic pathways, the mevalonate pathway and the non-mevalonate pathway or the MEP/DOXP pathway, for the terpenoid building blocks: isopentenyl diphosphate (IPP) and dimethylallyl diphosphate (DMAPP). The action of prenyltransferases then generates higher-order building blocks: geranyl diphosphate (GPP), farsenyl diphosphate (FPP), and geranylgeranyl diphosphate (GGPP), which are the precursors of monoterpenoids (C10), sesquiterpenoids (C15), and diterpenoids (C20), respectively. Condensation of these building blocks gives rise to the precursors of sterols (C30) and carotenoids (C40). The MEP/DOXP pathway is absent in higher animals and fungi, but in green plants the MEP/DOXP and mevalonate pathways co-exist in separate cellular compartments. The MEP/DOXP pathway, operating in the plastids, is responsible for the formation of essential oil monoterpenes and linalyl acetate, some sesquiterpenes, diterpenes, and carotenoids and phytol. The mevalonate pathway, operating in the cytosol, gives rise to triterpenes, sterols, and most sesquiterpenes.

Related pathways:
* Glycolysis / Gluconeogenesis; Steroid biosynthesis; Ubiquinone and other terpenoid-quinone biosynthesis; Cysteine and methionine metabolism
